AMP biosynthesis via de novo pathway in Tenacibaculum todarodis

Class: Purine metabolism. Proteins placed by automatic annotation (unreviewed entries).

Sub-pathway: AMP from IMP
Step 1 of 2: adenylosuccinate synthase (EC 6.3.4.4). Genes: purA (LPB136_04165, A0A1L3JHJ4)
  IMP + L-aspartate + GTP = N(6)-(1,2-dicarboxyethyl)-AMP + GDP + phosphate + 2 H(+) [RHEA:15753]
Step 2 of 2: adenylosuccinate lyase (EC 4.3.2.2). Genes: LPB136_02200 (A0A1L3JGK5)
  (2S)-2-[5-amino-1-(5-phospho-beta-D-ribosyl)imidazole-4-carboxamido]succinate = 5-amino-1-(5-phospho-beta-D-ribosyl)imidazole-4-carboxamide + fumarate [RHEA:23920]
  N(6)-(1,2-dicarboxyethyl)-AMP = fumarate + AMP [RHEA:16853]
